# Nicotinate and nicotinamide metabolism - Hymenobacter canadensis
KEGG pathway hcw00760
Organism: Hymenobacter canadensis (Prokaryotes > Bacteria > Bacteroidota > Hymenobacter)
Derived from the reference map by orthology, which does not show that the pathway is active here.
Class: Metabolism > Metabolism of cofactors and vitamins

NAD biosynthesis, aspartate => quinolinate => NAD (module M00115, partly present)
1) L-Aspartate => Iminoaspartate. Reaction R00481 or R07410 or R07407. No gene is listed for this step.
2) Iminoaspartate => Quinolinate. Reaction R04292. No gene is listed for this step.
3) Quinolinate => Nicotinate D-ribonucleotide. Nicotinate D-ribonucleotide + Diphosphate + CO2 <=> Quinolinate + 5-Phospho-alpha-D-ribose 1-diphosphate (R03348, EC 2.4.2.19). Catalysed by nicotinate-nucleotide pyrophosphorylase (carboxylating): nadC (O3303_14635).
4) Nicotinate D-ribonucleotide <=> Deamino-NAD+. ATP + Nicotinate D-ribonucleotide <=> Diphosphate + Deamino-NAD+ (R03005, EC 2.7.7.1, 2.7.7.18). Catalysed by nicotinate-nucleotide adenylyltransferase: nadD (O3303_12250); HTH-type transcriptional regulator, transcriptional repressor of NAD biosynthesis genes: O3303_04145.
5) Deamino-NAD+ => NAD+. ATP + Deamino-NAD+ + L-Glutamine + H2O <=> AMP + Diphosphate + NAD+ + L-Glutamate (R00257, EC 6.3.5.1). Catalysed by NAD+ synthase (glutamine-hydrolysing): nadE (O3303_19125).

Further reactions
  Succinate semialdehyde => Succinate. Succinate semialdehyde + NAD+ + H2O <=> Succinate + NADH + H+ (R00713, EC 1.2.1.16). Catalysed by succinate-semialdehyde dehydrogenase / glutarate-semialdehyde dehydrogenase: O3303_04010.
  Succinate semialdehyde => Succinate. Succinate semialdehyde + NADP+ + H2O <=> Succinate + NADPH + H+ (R00714, EC 1.2.1.16, 1.2.1.79). Catalysed by succinate-semialdehyde dehydrogenase / glutarate-semialdehyde dehydrogenase: O3303_04010.
  Nicotinate D-ribonucleotide <=> Nicotinate. Nicotinate D-ribonucleotide + Diphosphate + ADP + Orthophosphate <=> Nicotinate + 5-Phospho-alpha-D-ribose 1-diphosphate + ATP + H2O + H+ (R01724, EC 6.3.4.21). Catalysed by nicotinate phosphoribosyltransferase: O3303_13130.
  Nicotinate D-ribonucleotide => Nicotinate D-ribonucleoside. Nicotinate D-ribonucleotide + H2O <=> Nicotinate D-ribonucleoside + Orthophosphate (R03346, EC 3.1.3.5). Catalysed by 5'-nucleotidase: O3303_10490; 5'/3'-nucleotidase: surE (O3303_04555).
  Nicotinate D-ribonucleoside <=> Nicotinate. Nicotinate D-ribonucleoside + Orthophosphate <=> Nicotinate + alpha-D-Ribose 1-phosphate + H+ (R02295, EC 2.4.2.1). Catalysed by purine-nucleoside phosphorylase: O3303_01180.
  Nicotinamide => Nicotinate. Nicotinamide + H2O <=> Nicotinate + Ammonia (R01268, EC 3.5.1.19). Catalysed by nicotinamidase/pyrazinamidase: pncA (O3303_02485).
  Nicotinamide D-ribonucleotide <=> NAD+. ATP + Nicotinamide D-ribonucleotide <=> Diphosphate + NAD+ (R00137, EC 2.7.7.1, 2.7.7.18). Catalysed by nicotinate-nucleotide adenylyltransferase: nadD; HTH-type transcriptional regulator, transcriptional repressor of NAD biosynthesis genes: O3303_04145.
  NAD+ => NADP+. ATP + NAD+ <=> ADP + NADP+ (R00104, EC 2.7.1.23). Catalysed by NAD+ kinase: O3303_17230.
  NAD+ => Nicotinamide. NAD+ + Histone N6-acetyl-L-lysine + H2O <=> Nicotinamide + Histone-L-lysine + O-Acetyl-ADP-ribose + H+ (R10633, EC 2.3.1.286). Catalysed by NAD-dependent protein deacetylase/lipoamidase: O3303_03785.
  NAD+ => Nicotinamide. NAD+ + Protein N6-acetyl-L-lysine + H2O <=> Nicotinamide + Protein lysine + O-Acetyl-ADP-ribose + H+ (R10634, EC 2.3.1.286). Catalysed by NAD-dependent protein deacetylase/lipoamidase: O3303_03785.
  Nicotinamide D-ribonucleotide => Nicotinamide-beta-riboside. Nicotinamide D-ribonucleotide + H2O <=> Nicotinamide-beta-riboside + Orthophosphate (R02323, EC 3.1.3.5). Catalysed by 5'-nucleotidase: O3303_10490; 5'/3'-nucleotidase: surE.
  Nicotinamide-beta-riboside <=> Nicotinamide. Nicotinamide-beta-riboside + Orthophosphate <=> Nicotinamide + alpha-D-Ribose 1-phosphate (R02294, EC 2.4.2.1). Catalysed by purine-nucleoside phosphorylase: O3303_01180.
  Nicotinamide-beta-riboside => Nicotinamide D-ribonucleotide. ATP + Nicotinamide-beta-riboside <=> ADP + Nicotinamide D-ribonucleotide (R02324, EC 2.7.1.22). Catalysed by HTH-type transcriptional regulator, transcriptional repressor of NAD biosynthesis genes: O3303_04145.

Modules complete in this genome
  NAD biosynthesis, tryptophan => quinolinate => NAD (M00912)
